L-proline biosynthesis in Nanchangia anserum

Class: Amino-acid biosynthesis. Proteins placed by automatic annotation (unreviewed entries).

Sub-pathway: L-glutamate 5-semialdehyde from L-glutamate
Step 1 of 2: glutamate 5-kinase (EC 2.7.2.11). Genes: proB (H8R10_08150, A0A8I0GCE9)
  L-glutamate + ATP = L-glutamyl 5-phosphate + ADP [RHEA:14877]
Step 2 of 2: glutamate-5-semialdehyde dehydrogenase (EC 1.2.1.41). Genes: proA (H8R10_08145, A0A8I0GG38)
  L-glutamate 5-semialdehyde + phosphate + NADP(+) = L-glutamyl 5-phosphate + NADPH + H(+) [RHEA:19541]

Sub-pathway: L-proline from L-glutamate 5-semialdehyde
Step 1 of 1: pyrroline-5-carboxylate reductase (EC 1.5.1.2). Genes: proC (H8R10_02065, A0A8I0GBA9)
  L-proline + NADP(+) = (S)-1-pyrroline-5-carboxylate + NADPH + 2 H(+) [RHEA:14109]
  L-proline + NAD(+) = (S)-1-pyrroline-5-carboxylate + NADH + 2 H(+) [RHEA:14105]
